MapMan bin: Cell cycle organisation > mitosis and meiosis > meiotic recombination > meiotic crossover > FANCM-MHF DNA remodeling complex > DNA translocase component FANCM
Species: Brassica oleracea
Database: MapMan bin assignment (PLAZA 5.0)
Identifier: 13.3.5.5.4.1
Parent bin: Cell cycle organisation > mitosis and meiosis > meiotic recombination > meiotic crossover > FANCM-MHF DNA remodeling complex

Genes assigned to this bin (1):
- BolC5t32466H
